Organism: Actinoplanes digitatis. Proteins placed by automatic annotation (unreviewed entries).

Sub-pathway: isopentenyl diphosphate from 1-deoxy-D-xylulose 5-phosphate
Step 1 of 6: 1-deoxy-D-xylulose-5-phosphate reductoisomerase (EC 1.1.1.267). Genes: dxr (BJ971_000952, A0A7W7HTC8)
  2-C-methyl-D-erythritol 4-phosphate + NADP(+) = 1-deoxy-D-xylulose 5-phosphate + NADPH + H(+) [RHEA:13717]
Step 2 of 6: 2-C-methyl-D-erythritol 4-phosphate cytidylyltransferase (EC 2.7.7.60). Genes: ispD (BJ971_000074, A0A7W7MM39)
  2-C-methyl-D-erythritol 4-phosphate + CTP + H(+) = 4-CDP-2-C-methyl-D-erythritol + diphosphate [RHEA:13429]
Step 3 of 6: 4-(cytidine 5'-diphospho)-2-C-methyl-D-erythritol kinase (EC 2.7.1.148). Genes: ispE (BJ971_000343, A0A7W7MML9)
  4-CDP-2-C-methyl-D-erythritol + ATP = 4-CDP-2-C-methyl-D-erythritol 2-phosphate + ADP + H(+) [RHEA:18437]
Step 4 of 6: 2-C-methyl-D-erythritol 2,4-cyclodiphosphate synthase (EC 4.6.1.12). Genes: ispF (BJ971_000075, A0A7W7HRK8)
  4-CDP-2-C-methyl-D-erythritol 2-phosphate = 2-C-methyl-D-erythritol 2,4-cyclic diphosphate + CMP [RHEA:23864]
Step 5 of 6: (E)-4-hydroxy-3-methylbut-2-enyl-diphosphate synthase (flavodoxin) (EC 1.17.7.3). Genes: ispG (BJ971_000954, A0A7W7HTG0)
  (2E)-4-hydroxy-3-methylbut-2-enyl diphosphate + oxidized [flavodoxin] + H2O + 2 H(+) = 2-C-methyl-D-erythritol 2,4-cyclic diphosphate + reduced [flavodoxin] [RHEA:43604]
Step 6 of 6: 4-hydroxy-3-methylbut-2-enyl diphosphate reductase (EC 1.17.7.4). Genes: ispH (BJ971_000443, A0A7W7HSD1)
  dimethylallyl diphosphate + 2 oxidized [2Fe-2S]-[ferredoxin] + H2O = (2E)-4-hydroxy-3-methylbut-2-enyl diphosphate + 2 reduced [2Fe-2S]-[ferredoxin] + 2 H(+) [RHEA:24825]
  isopentenyl diphosphate + 2 oxidized [2Fe-2S]-[ferredoxin] + H2O = (2E)-4-hydroxy-3-methylbut-2-enyl diphosphate + 2 reduced [2Fe-2S]-[ferredoxin] + 2 H(+) [RHEA:24488]

Pathway: isopentenyl diphosphate biosynthesis via DXP pathway (isoprenoid biosynthesis) in Actinoplanes digitatis.
